Pyrimidine salvage in Citromicrobium JL477

Genome GCF_001304795.1 (Alphaproteobacteria); 4 of 11 orthologous groups present.

- Cdd, Cytidine deaminase (COG0295; EC 3.5.4.5): WG74_RS03445 (WP_040378680.1, 144 aa)
- NrdB, Ribonucleotide reductase beta subunit (COG0208; EC 1.17.4.1): WG74_RS00200 (WP_010233878.1, 354 aa)
- NrdA, Ribonucleotide reductase alpha subunit (COG0209; EC 1.17.4.1): WG74_RS00225 (WP_010233873.1, 690 aa)
- Tdk, Thymidine kinase (COG1435; EC 2.7.1.21): WG74_RS13125 (WP_010239930.1, 199 aa)
Not found in this genome: SsnA (COG0402), Upp (COG0035), PyrR (COG2065), Udk (COG0572), DeoA (COG0213), Udp (COG2820), URH1 (COG1957)
